S-adenosyl-L-methionine biosynthesis in Chitinibacter fontanus

Class: Amino-acid biosynthesis. Proteins placed by automatic annotation (unreviewed entries).

Sub-pathway: S-adenosyl-L-methionine from L-methionine
Step 1 of 1: methionine adenosyltransferase (EC 2.5.1.6). Genes: metK (HZU75_06650, A0A7D5VA85)
  L-methionine + ATP + H2O = S-adenosyl-L-methionine + phosphate + diphosphate [RHEA:21080]
